Pathway: Carbon fixation in photosynthetic organisms - Mycolicibacterium thermoresistibile
KEGG pathway mthn00710
Organism: Mycolicibacterium thermoresistibile (Prokaryotes > Bacteria > Actinomycetota > Mycolicibacterium)
The steps and any description are KEGG's general ones. This genome's genes are matched to them by orthology.
Class: Metabolism > Energy metabolism

Reductive pentose phosphate cycle (Calvin cycle) (module M00165, partly present)
Step 1: CO2 + D-Ribulose 1,5-bisphosphate => 3-Phospho-D-glycerate. Reaction R00024. No gene is listed for this step.
Step 2: 3-Phospho-D-glycerate => 3-Phospho-D-glyceroyl phosphate. ATP + 3-Phospho-D-glycerate <=> ADP + 3-Phospho-D-glyceroyl phosphate (R01512, EC 2.7.2.3). Catalysed by phosphoglycerate kinase: pgk (4412656_02548).
Step 3: 3-Phospho-D-glyceroyl phosphate => D-Glyceraldehyde 3-phosphate. D-Glyceraldehyde 3-phosphate + Orthophosphate + NAD+ <=> 3-Phospho-D-glyceroyl phosphate + NADH + H+ (R01061, EC 1.2.1.12). Catalysed by glyceraldehyde 3-phosphate dehydrogenase (phosphorylating): gapA (4412656_02549).
Step 4: D-Glyceraldehyde 3-phosphate <=> Glycerone phosphate (R01015, EC 5.3.1.1). Catalysed by triosephosphate isomerase (TIM): tpiA (4412656_02547).
Step 5: D-Glyceraldehyde 3-phosphate + Glycerone phosphate => D-Fructose 1,6-bisphosphate. D-Fructose 1,6-bisphosphate <=> Glycerone phosphate + D-Glyceraldehyde 3-phosphate (R01068, EC 4.1.2.13). Catalysed by fructose-bisphosphate aldolase, class I: fda (4412656_02081).
Step 6: D-Fructose 1,6-bisphosphate => D-Fructose 6-phosphate. D-Fructose 1,6-bisphosphate + H2O <=> D-Fructose 6-phosphate + Orthophosphate (R00762, EC 3.1.3.11). Catalysed by fructose-1,6-bisphosphatase II: glpX (4412656_03545).
Step 7: D-Fructose 6-phosphate + D-Glyceraldehyde 3-phosphate <=> D-Erythrose 4-phosphate + D-Xylulose 5-phosphate (R01067, EC 2.2.1.1). Catalysed by transketolase: tkt (4412656_02515).
Step 8: D-Erythrose 4-phosphate + Glycerone phosphate => Sedoheptulose 1,7-bisphosphate. Sedoheptulose 1,7-bisphosphate <=> Glycerone phosphate + D-Erythrose 4-phosphate (R01829, EC 4.1.2.13). Catalysed by fructose-bisphosphate aldolase, class I: fda.
Step 9: From the product of step 7: D-Erythrose 4-phosphate + D-Fructose 6-phosphate => Sedoheptulose 7-phosphate + D-Glyceraldehyde 3-phosphate. Sedoheptulose 7-phosphate + D-Glyceraldehyde 3-phosphate <=> D-Erythrose 4-phosphate + D-Fructose 6-phosphate (R08575, EC 2.2.1.2). Catalysed by transaldolase: tal_2 (4412656_01045), tal_3 (4412656_02516).
Step 10: From the product of step 8: Sedoheptulose 1,7-bisphosphate => Sedoheptulose 7-phosphate. Reaction R01845. No gene is listed for this step.
Step 11: Sedoheptulose 7-phosphate + D-Glyceraldehyde 3-phosphate <=> D-Ribose 5-phosphate + D-Xylulose 5-phosphate (R01641, EC 2.2.1.1). Catalysed by transketolase: tkt.
Step 12: D-Ribose 5-phosphate <=> D-Ribulose 5-phosphate (R01056, EC 5.3.1.6). Catalysed by ribose 5-phosphate isomerase B: rpiB (4412656_02880).
Step 13: From the product of step 11: D-Xylulose 5-phosphate => D-Ribulose 5-phosphate. D-Ribulose 5-phosphate <=> D-Xylulose 5-phosphate (R01529, EC 5.1.3.1). Catalysed by ribulose-phosphate 3-epimerase: rpe (4412656_02565).
Step 14: D-Ribulose 5-phosphate => D-Ribulose 1,5-bisphosphate. Reaction R01523. No gene is listed for this step.

C4-dicarboxylic acid cycle, NADP - malic enzyme type (module M00172, partly present)
Step 1: Phosphoenolpyruvate => Oxaloacetate. Orthophosphate + Oxaloacetate <=> H2O + Phosphoenolpyruvate + CO2 (R00345, EC 4.1.1.31). Catalysed by phosphoenolpyruvate carboxylase: ppc (4412656_02539).
Step 2: Oxaloacetate => (S)-Malate. Reaction R00343. No gene is listed for this step.
Step 3: (S)-Malate <=> Pyruvate + CO2. Reaction R00216. No gene is listed for this step.
Step 4: Pyruvate => Phosphoenolpyruvate. ATP + Pyruvate + Orthophosphate <=> AMP + Phosphoenolpyruvate + Diphosphate (R00206, EC 2.7.9.1). Catalysed by pyruvate, orthophosphate dikinase: ppdK (4412656_00706).
